glycolysis IV (plant cytosol) in Chondrus crispus
Subsystem of ccrgem Chondrus 1.3, a genome-scale metabolic model of Chondrus crispus. It holds 9 reactions and 32 genes.

reaction | equation | compartment | EC | gene rule | PMID
pyruvate kinase I | ATP + pyruvate <-> phosphoenolpyruvate + ADP + H+ | cytosol | - | (CHC_T00008482001_1) or (CHC_T00008652001_1) or (CHC_T00008530001_1) or (CHC_T00008482001) or (CHC_T00008652001) or (CHC_T00008530001) | -
enolase | 2-phospho-D-glycerate <-> phosphoenolpyruvate + H2O | cytosol | - | (CHC_T00008696001_1) or (CHC_T00009127001_1) or (CHC_T00009127001) or (CHC_T00008696001) or (CHC_T00008490001) | -
2-Phospho-D-glycerate 2,3-phosphomutase | 2-phospho-D-glycerate <-> 3-phospho-D-glycerate | cytosol | - | (CHC_T00001519001_1) or (CHC_T00004201001_1) or (CHC_T00007707001_1) or (CHC_T00000449001_1) or (CHC_T00001241001_1) or (CHC_T00004490001_1) | -
phosphoglycerate kinase | 3-phospho-D-glycerate + ATP <-> 1,3-bisphospho-D-glycerate + ADP | cytosol | - | (CHC_T00004105001_1) or (CHC_T00009179001_1) or (CHC_T00009179001) | -
D-Glyceraldehyde-3-phosphate:NAD+ oxidoreductase(phosphorylating) | phosphate + NAD+ + D-glyceraldehyde 3-phosphate <-> H+ + 1,3-bisphospho-D-glycerate + NADH | cytosol | - | (CHC_T00009438001_1) or (CHC_T00009523001_1) | -
6-phosphofructokinase (pseudogenised) | β-D-fructofuranose 6-phosphate + ATP -> ADP + H+ + fructose 1,6-bisphosphate | cytosol | - | (CHC_T00009387001_1) or (CHC_T00007415001_1) or (CHC_T00008955001) | -
fructose-1,6-biphosphate aldolase | fructose 1,6-bisphosphate <-> glycerone phosphate + D-glyceraldehyde 3-phosphate | cytosol | - | (CHC_T00008586001_1) or (CHC_T00008586001) | -
triose-phosphate isomerase | D-glyceraldehyde 3-phosphate <-> glycerone phosphate | cytosol | - | (CHC_T00009523001_1) or (CHC_T00009545001_1) or (CHC_T00009126001_1) or (CHC_T00009126001) or (CHC_T00009545001) | -
pyrophosphate-fructose-6-phosphate 1-phosphotransferase | β-D-fructofuranose 6-phosphate + diphosphate <-> phosphate + fructose 1,6-bisphosphate + H+ | cytosol | - | (CHC_T00007415001_1) or (CHC_T00009387001) | -